Carnitine shuttle (cytosolic) in Phascolarctos cinereus
Subsystem of 38626 (GEMsforTrophicLevels), a genome-scale metabolic model of Phascolarctos cinereus. It holds 57 reactions and 3 genes.

1. HMR_2591, EC 2.3.1.21
   CoA + O-acetylcarnitine <-> acetyl-CoA + L-carnitine  (cytosol)
   Genes: CPT1C or CPT1B or CPT1A
   Evidence: PMID 14598172, 2351134, 6361812, 8132483

2. HMR_0159, EC 2.3.1.21
   butyryl-CoA + L-carnitine <-> CoA + O-butanoylcarnitine  (cytosol)
   Genes: CPT1C or CPT1B or CPT1A
   Evidence: PMID 12133002, 4475632, 5810070

3. HMR_2594, EC 2.3.1.21
   CoA + O-propanoylcarnitine <-> L-carnitine + propanoyl-CoA  (cytosol)
   Genes: CPT1C or CPT1B or CPT1A
   Evidence: PMID 12133002, 4475632, 5810070

4. HMR_2599, EC 2.3.1.21
   CoA + malonyl-carnitin <-> L-carnitine + malonyl-CoA  (cytosol)
   Genes: CPT1C or CPT1B or CPT1A
   Evidence: PMID 1735445, 1988962, 2355017, 6361812, 7892212

5. Carnitine O-Palmitoyltransferase, EC 2.3.1.21
   CoA + dodecanoylcarnitine <-> lauroyl-CoA + L-carnitine  (cytosol)
   Genes: CPT1C or CPT1B or CPT1A

6. HMR_2605, EC 2.3.1.21
   CoA + tridecanoylcarnitine <-> L-carnitine + tridecanoyl-CoA  (cytosol)
   Genes: CPT1C or CPT1B or CPT1A

7. Carnitine O-Palmitoyltransferase, EC 2.3.1.21
   CoA + tetradecanoylcarnitine <-> L-carnitine + myristoyl-CoA  (cytosol)
   Genes: CPT1C or CPT1B or CPT1A

8. Carnitine O-Palmitoyltransferase, EC 2.3.1.21
   (9E)-tetradecenoyl-CoA + L-carnitine <-> CoA + tetradecenoylcarnitine(5)  (cytosol)
   Genes: CPT1C or CPT1B or CPT1A

9. HMR_2614, EC 2.3.1.21
   (7Z)-tetradecenoyl-CoA + L-carnitine <-> CoA + tetradecenoylcarnitine(7)  (cytosol)
   Genes: CPT1C or CPT1B or CPT1A

10. Carnitine O-Palmitoyltransferase, EC 2.3.1.21
   5-tetradecenoyl-CoA + L-carnitine <-> CoA + tetradecenoylcarnitine(9)  (cytosol)
   Genes: CPT1C or CPT1B or CPT1A

11. HMR_2623, EC 2.3.1.21
   CoA + pentadecanoylcarnitine <-> L-carnitine + pentadecanoyl-CoA  (cytosol)
   Genes: CPT1C or CPT1B or CPT1A

12. HMR_2626, EC 2.3.1.21
   CoA + L-palmitoylcarnitine <-> L-carnitine + palmitoyl-CoA  (cytosol)
   Genes: CPT1C or CPT1B or CPT1A
   Evidence: PMID 1735445, 1988962, 2355017, 6361812, 7892212, 14517221, 9691089, 11790793, 14711372, 11356169, 9344464

13. Carnitine O-Palmitoyltransferase, EC 2.3.1.21
   7-hexadecenoyl-CoA + L-carnitine <-> CoA + hexadecenoylcarnitine(9)  (cytosol)
   Genes: CPT1C or CPT1B or CPT1A

14. HMR_2636, EC 2.3.1.21
   CoA + palmitoleoyl-carnitine <-> L-carnitine + palmitoleoyl-CoA  (cytosol)
   Genes: CPT1C or CPT1B or CPT1A
   Evidence: PMID 1735445, 1988962, 2355017, 6361812, 7892212

15. HMR_2642, EC 2.3.1.21
   CoA + heptadecanoylcarnitine <-> heptadecanoyl-CoA + L-carnitine  (cytosol)
   Genes: CPT1C or CPT1B or CPT1A

16. Carnitine O-Palmitoyltransferase, EC 2.3.1.21
   (10Z)-heptadecenoyl-CoA + L-carnitine <-> CoA + heptadecenoylcarnitine(7)  (cytosol)
   Genes: CPT1C or CPT1B or CPT1A

17. Carnitine O-Palmitoyltransferase, EC 2.3.1.21
   9-heptadecenoyl-CoA + L-carnitine <-> CoA + heptadecenoylcarnitine(8)  (cytosol)
   Genes: CPT1C or CPT1B or CPT1A

18. HMR_2654, EC 2.3.1.21
   CoA + stearoylcarnitine <-> L-carnitine + stearoyl-CoA  (cytosol)
   Genes: CPT1C or CPT1B or CPT1A

19. Carnitine O-Palmitoyltransferase, EC 2.3.1.21
   (13Z)-octadecenoyl-CoA + L-carnitine <-> CoA + octadecenoylcarnitine(5)  (cytosol)
   Genes: CPT1C or CPT1B or CPT1A

20. HMR_2660, EC 2.3.1.21
   CoA + octadecenoylcarnitine(7) <-> cis-vaccenoyl-CoA + L-carnitine  (cytosol)
   Genes: CPT1C or CPT1B or CPT1A

21. HMR_2663, EC 2.3.1.21
   CoA + L-oleoylcarnitine <-> L-carnitine + oleoyl-CoA  (cytosol)
   Genes: CPT1C or CPT1B or CPT1A
   Evidence: PMID 1735445, 1988962, 2355017, 6361812, 7892212

22. Carnitine O-Palmitoyltransferase, EC 2.3.1.21
   (9E)-octadecenoyl-CoA + L-carnitine <-> (9E)-octadecenoylcarnitine + CoA  (cytosol)
   Genes: CPT1C or CPT1B or CPT1A

23. Carnitine O-Palmitoyltransferase, EC 2.3.1.21
   (7Z)-octadecenoyl-CoA + L-carnitine <-> CoA + octadecenoylcarnitine(11)  (cytosol)
   Genes: CPT1C or CPT1B or CPT1A

24. HMR_2672, EC 2.3.1.21
   (6Z,9Z)-octadecadienoyl-CoA + L-carnitine <-> (6Z,9Z)-octadecadienoylcarnitine + CoA  (cytosol)
   Genes: CPT1C or CPT1B or CPT1A

25. Carnitine O-Palmitoyltransferase, EC 2.3.1.21
   CoA + nonadecanoylcarnitine <-> L-carnitine + nonadecanoyl-CoA  (cytosol)
   Genes: CPT1C or CPT1B or CPT1A

26. HMR_2678, EC 2.3.1.21
   CoA + eicosanoylcarnitine <-> eicosanoyl-CoA + L-carnitine  (cytosol)
   Genes: CPT1C or CPT1B or CPT1A

27. Carnitine O-Palmitoyltransferase, EC 2.3.1.21
   (13Z)-eicosenoyl-CoA + L-carnitine <-> CoA + eicosenoylcarnitine(7)  (cytosol)
   Genes: CPT1C or CPT1B or CPT1A

28. Carnitine O-Palmitoyltransferase, EC 2.3.1.21
   (11Z)-eicosenoyl-CoA + L-carnitine <-> CoA + eicosenoylcarnitine(9)  (cytosol)
   Genes: CPT1C or CPT1B or CPT1A

29. Carnitine O-Palmitoyltransferase, EC 2.3.1.21
   9-eicosenoyl-CoA + L-carnitine <-> CoA + eicosenoylcarnitine(11)  (cytosol)
   Genes: CPT1C or CPT1B or CPT1A

30. Carnitine O-Palmitoyltransferase, EC 2.3.1.21
   (8Z,11Z)-eicosadienoyl-CoA + L-carnitine <-> (8Z,11Z)-eicosadienoylcarnitine + CoA  (cytosol)
   Genes: CPT1C or CPT1B or CPT1A

31. Carnitine O-Palmitoyltransferase, EC 2.3.1.21
   (5Z,8Z,11Z)-eicosatrienoyl-CoA + L-carnitine <-> (5Z,8Z,11Z)-eicosatrienoylcarnitine + CoA  (cytosol)
   Genes: CPT1C or CPT1B or CPT1A

32. Carnitine O-Palmitoyltransferase, EC 2.3.1.21
   CoA + heneicosanoylcarnitine <-> heneicosanoyl-CoA + L-carnitine  (cytosol)
   Genes: CPT1C or CPT1B or CPT1A

33. Carnitine O-Palmitoyltransferase, EC 2.3.1.21
   CoA + docosanoylcarnitine <-> docosanoyl-CoA + L-carnitine  (cytosol)
   Genes: CPT1C or CPT1B or CPT1A

34. Carnitine O-Palmitoyltransferase, EC 2.3.1.21
   (13Z)-docosenoyl-CoA + L-carnitine <-> CoA + docosenoylcarnitine  (cytosol)
   Genes: CPT1C or CPT1B or CPT1A

35. Carnitine O-Palmitoyltransferase, EC 2.3.1.21
   (11Z)-docosenoyl-CoA + L-carnitine <-> CoA + docosenoylcarnitine(11)  (cytosol)
   Genes: CPT1C or CPT1B or CPT1A

36. Carnitine O-Palmitoyltransferase, EC 2.3.1.21
   CoA + octadecatrienoylcarnitine <-> L-carnitine + linolenoyl-CoA  (cytosol)
   Genes: CPT1C or CPT1B or CPT1A

37. HMR_2714, EC 2.3.1.21
   (6Z,9Z,12Z,15Z)-octadecatetraenoyl-CoA + L-carnitine <-> (6Z,9Z,12Z,15Z)-octadecatetraenoylcarnitine + CoA  (cytosol)
   Genes: CPT1C or CPT1B or CPT1A

38. HMR_2717, EC 2.3.1.21
   (8Z,11Z,14Z,17Z)-eicosatetraenoyl-CoA + L-carnitine <-> (8Z,11Z,14Z,17Z)-eicosatetraenoylcarnitine + CoA  (cytosol)
   Genes: CPT1C or CPT1B or CPT1A

39. HMR_2720, EC 2.3.1.21
   (5Z,8Z,11Z,14Z,17Z)-eicosapentaenoyl-CoA + L-carnitine <-> (5Z,8Z,11Z,14Z,17Z)-eicosapentaenoylcarnitine + CoA  (cytosol)
   Genes: CPT1C or CPT1B or CPT1A

40. HMR_2726, EC 2.3.1.21
   (7Z,10Z,13Z,16Z,19Z)-docosapentaenoyl-CoA + L-carnitine <-> (7Z,10Z,13Z,16Z,19Z)-docosapentaenoylcarnitine + CoA  (cytosol)
   Genes: CPT1C or CPT1B or CPT1A

41. HMR_2730, EC 2.3.1.21
   (4Z,7Z,10Z,13Z,16Z,19Z)-docosahexaenoyl-CoA + L-carnitine <-> CoA + docosahexaenoylcarnitine  (cytosol)
   Genes: CPT1C or CPT1B or CPT1A

42. Carnitine O-Palmitoyltransferase, EC 2.3.1.21
   (11Z,14Z,17Z)-eicosatrienoyl-CoA + L-carnitine <-> (11Z,14Z,17Z)-eicosatrienoylcarnitine + CoA  (cytosol)
   Genes: CPT1C or CPT1B or CPT1A

43. Carnitine O-Palmitoyltransferase, EC 2.3.1.21
   13,16,19-docosatrienoyl-CoA + L-carnitine <-> 13,16,19-docosatrienoylcarnitine + CoA  (cytosol)
   Genes: CPT1C or CPT1B or CPT1A

44. Carnitine O-Palmitoyltransferase, EC 2.3.1.21
   10,13,16,19-docosatetraenoyl-CoA + L-carnitine <-> 10,13,16,19-docosatetraenoylcarnitine + CoA  (cytosol)
   Genes: CPT1C or CPT1B or CPT1A

45. HMR_2742, EC 2.3.1.21
   CoA + linoleic-carnitine <-> L-carnitine + linoleoyl-CoA  (cytosol)
   Genes: CPT1C or CPT1B or CPT1A
   Evidence: PMID 1735445, 1988962, 2355017, 6361812, 7892212

46. HMR_2746, EC 2.3.1.21
   CoA + gamma-linolenoylcarnitine <-> gamma-linolenoyl-CoA + L-carnitine  (cytosol)
   Genes: CPT1C or CPT1B or CPT1A

47. HMR_2752, EC 2.3.1.21
   CoA + eicosatrienoylcarnitine <-> dihomo-gamma-linolenoyl-CoA + L-carnitine  (cytosol)
   Genes: CPT1C or CPT1B or CPT1A

48. HMR_2755, EC 2.3.1.21
   arachidonyl-carnitine + CoA <-> arachidonyl-CoA + L-carnitine  (cytosol)
   Genes: CPT1C or CPT1B or CPT1A
   Evidence: PMID 1735445, 1988962, 2355017, 6361812, 7892212

49. HMR_2759, EC 2.3.1.21
   (7Z,10Z,13Z,16Z)-docosatetraenoyl-CoA + L-carnitine <-> CoA + ocosatetraenoylcarnitine  (cytosol)
   Genes: CPT1C or CPT1B or CPT1A

50. HMR_2762, EC 2.3.1.21
   (4Z,7Z,10Z,13Z,16Z)-docosapentaenoyl-CoA + L-carnitine <-> (4Z,7Z,10Z,13Z,16Z)-docosapentaenoylcarnitine + CoA  (cytosol)
   Genes: CPT1C or CPT1B or CPT1A

51. Carnitine O-Palmitoyltransferase, EC 2.3.1.21
   (11Z,14Z)-eicosadienoyl-CoA + L-carnitine <-> CoA + eicosadienoylcarnitine  (cytosol)
   Genes: CPT1C or CPT1B or CPT1A

52. Carnitine O-Palmitoyltransferase, EC 2.3.1.21
   (13Z,16Z)-docosadienoyl-CoA + L-carnitine <-> (13Z,16Z)-docosadienoylcarnitine + CoA + H+  (cytosol)
   Genes: CPT1C or CPT1B or CPT1A

53. Carnitine O-Palmitoyltransferase, EC 2.3.1.21
   10,13,16-docosatrienoyl-CoA + L-carnitine <-> 10,13,16-docosatrienoylcarnitine + CoA  (cytosol)
   Genes: CPT1C or CPT1B or CPT1A

54. HMR_2877, EC 2.3.1.21
   12,15,18,21-tetracosatetraenoyl-CoA + L-carnitine <-> 12,15,18,21-tetracosatetraenoylcarnitine + CoA  (cytosol)
   Genes: CPT1C or CPT1B or CPT1A

55. HMR_3032, EC 2.3.1.21
   CoA + L-octanoylcarnitine <-> L-carnitine + octanoyl-CoA  (cytosol)
   Genes: CPT1C or CPT1B or CPT1A
   Evidence: PMID 1735445, 1988962, 2355017, 6361812, 7892212

56. HMR_3521
   4(R),8-dimethyl-nonanoyl-CoA + L-carnitine <-> 4,8-dimethylnonanoylcarnitine + CoA  (cytosol)

57. HMR_8419
   2(S),6-dimethyl-heptanoyl-CoA + L-carnitine <-> 2,6-dimethylheptanoyl-carnitine + CoA  (cytosol)